Organism: Solanum lycopersicum
Source: MapMan bin assignment (MapMan store resource 539)

Genes assigned to this bin (5):
- LOC101250997 (DNA-directed RNA polymerase V subunit 7-like)
- Solyc03g118380
- Solyc06g033890
- Solyc06g033910
- Solyc09g083340

MapMan bin: RNA biosynthesis > DNA-dependent RNA polymerase complexes > RNA polymerase V complex > subunit NRPE7
Identifier: 15.1.5.6
Parent bin: RNA biosynthesis > DNA-dependent RNA polymerase complexes > RNA polymerase V complex
